A KEGG organism pathway
Organism: Trachymyrmex septentrionalis (Eukaryotes > Animals > Insects > Hymenoptera)
The steps and any description are KEGG's general ones. This genome's genes are matched to them by orthology.
Only part of this genome's gene assignments is listed here.

Genes
  fab1 (108754161): 1-phosphatidylinositol-3-phosphate 5-kinase [K00921; EC 2.7.1.150]
  Ids (108752158): iduronate 2-sulfatase [K01136; EC 3.1.6.13]
  108751617: N-acetylglucosamine-6-sulfatase [K01137; EC 3.1.6.14]
  DNaseII (108748740): deoxyribonuclease II [K01158; EC 3.1.22.1]
  beta-Man (108754792): beta-mannosidase [K01192; EC 3.2.1.25]
  108747026: beta-glucuronidase [K01195; EC 3.2.1.31]
  108753988: hyaluronoglucosaminidase [K01197; EC 3.2.1.35]
  108745751: alpha-N-acetylgalactosaminidase [K01204; EC 3.2.1.49]
  Naglu (108752444): alpha-N-acetylglucosaminidase [K01205; EC 3.2.1.50]
  108746176: alpha-L-fucosidase-like [K01206; EC 3.2.1.51]
  CtsL1 (108756120): cathepsin L [K01365; EC 3.4.22.15]
  108752205: lysosomal aspartic protease-like [K01379; EC 3.4.23.5]
  108752225: lysosomal aspartic protease-like [K01379; EC 3.4.23.5]
  Sgsh (108755513): N-sulfoglucosamine sulfohydrolase [K01565; EC 3.10.1.1]
  VhaSFD (108748205): V-type H+-transporting ATPase subunit H [K02144]
  108755442: V-type H+-transporting ATPase subunit A [K02145; EC 7.1.2.2]
  VhaAC39-1 (108751715): V-type H+-transporting ATPase subunit d [K02146]
  Vha55 (108756615): V-type H+-transporting ATPase subunit B [K02147]
  Vha44 (108746625): V-type H+-transporting ATPase subunit C [K02148]
  Vha26 (108745378): V-type H+-transporting ATPase subunit E [K02150]
  Vha14-1 (108748828): V-type H+-transporting ATPase subunit F [K02151]
  Vha13 (108751346): V-type H+-transporting ATPase subunit G [K02152]
  108757098: V-type H+-transporting ATPase subunit e [K02153]
  Vha16 (108750628): V-type H+-transporting ATPase 16kDa proteolipid subunit [K02155]
  108755681: V-type H+-transporting ATPase 21kDa proteolipid subunit [K03661]
  108753770: V-type H+-transporting ATPase S1 subunit [K03662]
  Lamtor3 (108753434): ragulator complex protein LAMTOR3 [K04370]
  Chc (108750709): clathrin heavy chain [K04646]
  ClC-b (108748565): chloride channel 7 [K05016]
  108753200: ATP-binding cassette, subfamily A (ABC1), member 5 [K05648]
  108751926: lysophospholipase III [K06129; EC 3.1.1.5]
  Lamp1 (108746551): lysosomal-associated membrane protein 1/2 [K06528]
  Lerp (108753198): insulin-like growth factor 2 receptor [K06564]
  Tor (108755789): serine/threonine-protein kinase mTOR [K07203; EC 2.7.11.1]
  raptor (108757256): regulatory associated protein of mTOR [K07204]
  Rab7 (108747333): ras-related protein Rab-7a [K07897; EC 3.6.5.2]
  Arl8 (108756485): ADP-ribosylation factor-like protein 8B-A [K07955]
  Gnptab (108755232): UDP-N-acetylglucosamine-lysosomal-enzyme [K08239; EC 2.7.8.17]
  Lst8 (108753449): target of rapamycin complex subunit LST8 [K08266]
  Blos4 (108746819): biogenesis of lysosome-related organelles complex 1 subunit 4 [K08366]
  Syx17 (108751527): syntaxin 17 [K08491]
  Snap29 (108753106): synaptosomal-associated protein 29 [K08509]
  Mitf (108752336): microphthalmia-associated transcription factor [K09455]
  108750094: cation-dependent mannose-6-phosphate receptor [K10089]
  108745461: heparan-alpha-glucosaminide N-acetyltransferase [K10532; EC 2.3.1.78]
  AP-2alpha (108755154): AP-2 complex subunit alpha [K11824]
  AP-2mu (108745936): AP-2 complex subunit mu-1 [K11826]
  AP-2sigma (108755519): AP-2 complex subunit sigma-1 [K11827]
  MFS10 (108752871): sialin [K12301]
  Cln7 (108755308): MFS transporter, DHA1 family, ceroid-lipofuscinosis neuronal protein 7 [K12307]
  108756100: beta-galactosidase [K12309; EC 3.2.1.23]
  LManII (108753276): lysosomal alpha-mannosidase [K12311; EC 3.2.1.24]
  108749750: lysosomal alpha-glucosidase [K12316; EC 3.2.1.20]
  108748574: sphingomyelin phosphodiesterase [K12350; EC 3.1.4.12]
  Hexo1 (108745569): hexosaminidase [K12373; EC 3.2.1.52]
  108752864: saposin [K12382]
  Cln3 (108752634): battenin [K12389]
  AP-1gamma (108746547): AP-1 complex subunit gamma-1 [K12391]
  AP-1-2beta (108749378): AP-1 complex subunit beta-1 [K12392]
  AP-1mu (108746127): AP-1 complex subunit mu [K12393]
  AP-1sigma (108753176): AP-1 complex subunit sigma 1/2 [K12394]
  garnet (108756169): AP-3 complex subunit delta [K12396]
  rb (108745710): AP-3 complex subunit beta [K12397]
  or (108751007): AP-3 complex subunit sigma [K12399]
  Gga (108753438): ADP-ribosylation factor-binding protein GGA [K12404]
  108745970: MD-2-related lipid-recognition protein-like [K13443]
  108749670: solute carrier family 38 (sodium-coupled neutral amino acid transporter), member 9 [K14995]
  Ent1 (108751333): solute carrier family 29 (equilibrative nucleoside transporter), member 1/2/3 [K15014]
  PRAS40 (108748473): proline-rich AKT1 substrate 1 [K16184]
  RagA-B (108757086): Ras-related GTP-binding protein A/B [K16185]
  RagC-D (108753250): Ras-related GTP-binding protein C/D [K16186]
  Blos2 (108751367): biogenesis of lysosome-related organelles complex 1 subunit 2 [K16750]
  Tpcn1 (108745793): two pore calcium channel protein 1 [K16896]
  Vps26 (108754818): vacuolar protein sorting-associated protein 26A/B [K18466]
  Vps29 (108745743): vacuolar protein sorting-associated protein 29 [K18467]
  108753823: vacuolar protein sorting-associated protein 35 [K18468]
  SPG11 (108749685): spatacsin [K19026]
  108754337: zinc finger FYVE domain-containing protein 26 [K19027]
  Snapin (108751286): SNARE-associated protein Snapin [K20002]
  108749540: oxysterol-binding protein-related protein 1/2 [K20174]
  Vps11 (108751716): vacuolar protein sorting-associated protein 11 [K20179]
  Vps16A (108755871): vacuolar protein sorting-associated protein 16 [K20180]
  dor (108756285): vacuolar protein sorting-associated protein 18 [K20181]
  car (108751594): vacuolar protein sorting-associated protein 33A [K20182]
  Vps39 (108755277): Vam6/Vps39-like protein vacuolar protein sorting-associated protein 39 [K20183]
  lt (108753043): vacuolar protein sorting-associated protein 41 [K20184]
  Blos1 (108747093): biogenesis of lysosome-related organelles complex 1 subunit 1 [K20185]
  Pldn (108753475): biogenesis of lysosome-related organelles complex 1 subunit 6 [K20188]
  Dysb (108755679): dysbindin [K20189]
  Lamtor1 (108752123): ragulator complex protein LAMTOR1 [K20397]
  Lamtor2 (108747376): ragulator complex protein LAMTOR2 [K20398]
  Lamtor4 (108755580): ragulator complex protein LAMTOR4 [K20399]
  Tti1 (108750172): TELO2-interacting protein 1 [K20403]
  Osbp (108755052): oxysterol-binding protein 1 [K20456]
  108756886: KxDL motif-containing protein 1 [K20818]
  BORCS5 (108747842): BLOC-1 related complex subunit 5 [K20819]
  BORCS6 (108745837): BLOC-1 related complex subunit 6 [K20820]
  BORCS7 (108756215): BLOC-1 related complex subunit 7 [K20821]
  108755886: BLOC-1 related complex subunit 8 [K20822]
  Mvl (108753503): natural resistance-associated macrophage protein 2 [K21398]
  FIG4 (108756834): phosphatidylinositol 3,5-bisphosphate 5-phosphatase [K22913; EC 3.1.3.-]
  Plekhm1 (108755133): pleckstrin homology domain-containing family M member 1 [K23282]
  Rbcn-3A (108750673): rabconnectin-3a [K24155]
  rogdi (108748602): protein rogdi [K24628]
  Rbcn-3B (108755078): rabconnectin-3b [K24738]
  mtd (108753883): nuclear receptor coactivator 7 [K25442]
  anchor (108751915): lysosomal cholesterol signaling protein [K28455]

The pathway described above: Lysosome - Trachymyrmex septentrionalis
KEGG pathway tsep04142
Class: Cellular Processes > Transport and catabolism
